Organism: Ananas comosus
Source: PlantRegMap
Method: promoter scan with the factor's binding motif, no further support

Genes with the motif in their promoter (253):
Aco015685, Aco021705, Aco011927, Aco000322, Aco003640, Aco028616, Aco002501, Aco016534, Aco014450, Aco014901, Aco016878, Aco008575, Aco017331, Aco018071, Aco021928, Aco002182, Aco005606, Aco022811, Aco002581, Aco017221, Aco024400, Aco006359, Aco005863, Aco010724, Aco003340,
Aco005232, Aco008616, Aco022008, Aco017480, Aco000548, Aco002815, Aco018676, Aco000930, Aco004000, Aco017606, Aco025818, Aco008598, Aco001414, Aco021472, Aco002308, Aco010600, Aco010378, Aco002189, Aco012963, Aco031115, Aco007005, Aco016332, Aco005100, Aco000696, Aco031366,
Aco014181, Aco003917, Aco000505, Aco001760, Aco012980, Aco004609, Aco015816, Aco017740, Aco013546, Aco007315, Aco006251, Aco002782, Aco007840, Aco015584, Aco002374, Aco014242, Aco026391, Aco023115, Aco003069, Aco007503, Aco016847, Aco009566, Aco010340, Aco000587, Aco010773,
Aco007084, Aco008336, Aco012295, Aco022396, Aco016955, Aco029621, Aco013127, Aco019036, Aco002777, Aco029256, Aco009205, Aco027543, Aco006330, Aco013342, Aco011874, Aco015170, Aco031200, Aco002544, Aco001458, Aco022662, Aco007174, Aco020577, Aco002171, Aco025504, Aco012251,
Aco021269, Aco011387, Aco008574, Aco010644, Aco008309, Aco016200, Aco020455, Aco001301, Aco030008, Aco000489, Aco012084, Aco018300, Aco019027, Aco012199, Aco014398, Aco004010, Aco003858, Aco007581, Aco009500, Aco001825, Aco012090, Aco019268, Aco016921, Aco012420, Aco025291,
Aco003843, Aco012338, Aco002584, Aco017739, Aco007653, Aco023092, Aco015924, Aco000468, Aco027100, Aco008037, Aco013961, Aco006241, Aco017445, Aco015063, Aco022647, Aco024562, Aco013743, Aco007171, Aco026564, Aco001727, Aco002883, Aco000139, Aco018413, Aco017459, Aco006045,
Aco029149, Aco005144, Aco020587, Aco011592, Aco011925, Aco014745, Aco010494, Aco011580, Aco005198, Aco001429, Aco010828, Aco025101, Aco013330, Aco009528, Aco001281, Aco029669, Aco014633, Aco016384, Aco011674, Aco008232, Aco005218, Aco000484, Aco013441, Aco020189, Aco000697,
Aco022954, Aco001910, Aco006596, Aco009253, Aco003651, Aco020584, Aco018238, Aco006092, Aco009841, Aco006823, Aco015157, Aco016104, Aco005759, Aco002585, Aco003341, Aco017619, Aco004094, Aco027359, Aco010132, Aco013832, Aco023061, Aco000780, Aco015741, Aco006841, Aco007762,
Aco014342, Aco016743, Aco001102, Aco005636, Aco009296, Aco022205, Aco030391, Aco015936, Aco014659, Aco003846, Aco003117, Aco008038, Aco024354, Aco021703, Aco017393, Aco018752, Aco021973, Aco007716, Aco009842, Aco016057, Aco020582, Aco023961, Aco018328, Aco020456, Aco017479,
Aco006597, Aco023689, Aco015238, Aco005164, Aco010565, Aco011140, Aco011231, Aco002781, Aco012951, Aco019891, Aco021060, Aco009053, Aco006778, Aco010269, Aco023873, Aco015203, Aco024530, Aco022694, Aco002732, Aco016403, Aco013887, Aco006351, Aco024634, Aco007622, Aco008704,
Aco015160, Aco004468, Aco005643

Regulon: Aco003668 targets
